Organism: Marchantia polymorpha
Source: MapMan bin assignment (MapMan store resource 538)

Genes assigned to this bin (1):
- mapoly0068s0057

MapMan bin: RNA processing > RNA modification > mRNA methylation > adenosine N6-methylation > E3 ubiquitin ligase (HAKAI)
Identifier: 16.2.5.1.2
Parent bin: RNA processing > RNA modification > mRNA methylation > adenosine N6-methylation
